superpathway of pyrimidine deoxyribonucleotides de novo biosynthesis (E. coli)

Organism: Oryza rufipogon
Source: OrufipogonCyc enzyme list, placed on PMN pathways by enzyme name (computationally predicted pathway/genome database)

Identifier: PWY0-166
Pathway class: Pyrimidine Deoxyribonucleotide De Novo Biosynthesis
Sub-pathways: pyrimidine deoxyribonucleotides de novo biosynthesis II; pyrimidine deoxyribonucleotides de novo biosynthesis I
Evidence in the reference record: experimental

Summary (from the reference record of this pathway):
General background: The de novo biosynthesis of pyrimidine deoxyribonucleotides concerns the conversion and interconversion of the pyrimidine ribonucleotides, i.e. UDP and CDP (compare pyrimidine ribonucleotides interconversion) to their various deoxy derivatives. Pyrimidine deoxyribonucleotides are building stones of the DNA and are involved in many other cellular processes considered of vital importance for plant growth and development [PMID 16669783] [PMID 14977572]. About the pathway: Many of the enzymes involved in this pathway have not yet been characterized in Arabidopsis thaliana or in other plants in general. Insofar the pathway as a whole is not fully supported by the scientific literature. Some of the enzymes such as nucleoside-diphosphate kinases (NDK's) contributing to the depicted pathway may overlap functionally with other similar pathways. The AtNDK-2 participating in the modification of pyrimidine and purine nucleotides [PMID 12506203] [PMID 15465053] has been identified and characterized in Arabidopsis thaliana, however, the full biochemical scope in terms of suitable substrates and involvement in other biosyntheses still awaits further research. It has already been shown that NDK's influence phytochrome mediated growth and developmental processes [PMID 15561724], interact with mitogen-activated protein kinases (MAPKs) to mitigate environmental stress caused by reactive oxygen species (ROS) [PMID 12506203] and are involved in auxin-regulated processes [PMID 15927941]. The bi-functional dihydrofolat reductase (DHFR)/thymidylate synthase (TS) involved in the interconversion of dUMP and dTMP pyrimidines has been identified in Arabidopsis however its biochemically characterization remains to be carried out [PMID 8374616]. One of the enzymes committed to catalyze the first steps in this pathway, the interconversion of pyrimidines such as UDP and CDP to their deoxygenated form, i.e. ribonucleotide reductase (RNR - EC 1.17.4.1) has been found to form a heterodimer consisting of two R1 (large subunit) and two R2 (small subunit) components. The large subunit of RNR is encoded by a single gene in Arabidopsis [PMID 7821432] whereas the small subunit of RNR is encoded by a small gene family of three genes [PMID 16399800]. Both subunits have been isolated and characterized [PMID 17346262] and their molecular function to express ribonucleotide reductase activity demonstrated as a protein complex [PMID 10542051].

Reactions in order:
[pyrimidine deoxyribonucleotides de novo biosynthesis II]
1. formate + CTP + H+ => dCTP + CO2 + H2O (EC 1.1.98.6; RXN0-723)
   no enzyme is linked to this step in the database
2. H+ + H2O + dCTP => ammonium + dUTP (EC 3.5.4.13; DCTP-DEAM-RXN)
   no enzyme is linked to this step in the database
3. formate + UTP + H+ => dUTP + CO2 + H2O (EC 1.1.98.6; RXN0-724)
   no enzyme is linked to this step in the database
4. dUTP + H2O => H+ + dUMP + diphosphate (EC 3.6.1.23, 3.6.1.9; DUTP-PYROP-RXN)
   enzyme: dUTP diphosphatase, encoded by ORUFI03G30040
   follows step 2
5. a 5,10-methylenetetrahydrofolate + dUMP => dTMP + a 7,8-dihydrofolate (EC 2.1.1.45; THYMIDYLATESYN-RXN)
   enzyme: thymidylate synthase, encoded by ORUFI11G14530, ORUFI12G12040
6. ATP + dTMP => ADP + dTDP (EC 2.7.4.12, 2.7.4.13, 2.7.4.9; DTMPKI-RXN)
   enzyme: dTMP kinase, encoded by ORUFI01G15200, ORUFI05G04340, ORUFI07G24970, ORUFI03G29580
7. ATP + dTDP => ADP + dTTP (EC 2.7.4.6; DTDPKIN-RXN)
   no enzyme is linked to this step in the database
8. CDP + a reduced NrdH glutaredoxin-like protein => dCDP + an oxidized NrdH glutaredoxin-like protein + H2O (EC 1.17.4.1; RIBONUCLEOSIDE-DIP-REDUCTII-RXN)
   no enzyme is linked to this step in the database
   follows step 12
9. UDP + a reduced NrdH glutaredoxin-like protein => dUDP + an oxidized NrdH glutaredoxin-like protein + H2O (EC 1.17.4.1; RXN0-722)
   no enzyme is linked to this step in the database
[pyrimidine deoxyribonucleotides de novo biosynthesis I]
10. UDP + a reduced thioredoxin => dUDP + an oxidized thioredoxin + H2O (EC 1.17.4.1; UDPREDUCT-RXN)
   enzyme: ribonucleoside-diphosphate reductase, encoded by ORUFI06G10230, ORUFI02G37940, ORUFI06G01600, ORUFI06G04570
11. ATP + dUDP => ADP + dUTP (EC 2.7.4.6; DUDPKIN-RXN)
   no enzyme is linked to this step in the database
12. H2O + CTP => H+ + phosphate + CDP (EC 3.6.1.15; RXN-12195)
   no enzyme is linked to this step in the database
13. CDP + a reduced thioredoxin => dCDP + an oxidized thioredoxin + H2O (EC 1.17.4.1; CDPREDUCT-RXN)
   enzyme: ribonucleoside-diphosphate reductase, encoded by ORUFI06G10230, ORUFI02G37940, ORUFI06G01600, ORUFI06G04570
14. ATP + dCDP => ADP + dCTP (EC 2.7.4.6; DCDPKIN-RXN)
   no enzyme is linked to this step in the database

Genes (11): ORUFI03G30040, ORUFI11G14530, ORUFI12G12040, ORUFI01G15200, ORUFI05G04340, ORUFI07G24970, ORUFI03G29580, ORUFI06G10230, ORUFI02G37940, ORUFI06G01600, ORUFI06G04570
